Organism: Desulfobacter BMAN-1, genome GCA_028768525.1 (Thermodesulfobacteriota); 4 of 8 orthologous groups of one pathway present.

- PdxB, 4-phosphoerythronate dehydrogenase (COG1052; EC 1.1.1.290): HUN04_01655 (WDP88514.1, 329 aa)
  4-phospho-D-erythronate + NAD(+) = (R)-3-hydroxy-2-oxo-4-phosphooxybutanoate + NADH + H(+)
- dxs, Deoxyxylulose-5-phosphate synthase (COG1154; EC 2.2.1.7): HUN04_00270 (WDP88263.1, 627 aa)
  D-glyceraldehyde 3-phosphate + pyruvate + H(+) = 1-deoxy-D-xylulose 5-phosphate + CO2
- pdxA, 4-hydroxy-L-threonine phosphate dehydrogenase PdxA (COG1995; EC 1.1.1.262): HUN04_03740 (WDP88894.1, 344 aa)
  4-(phosphooxy)-L-threonine + NAD(+) = 3-amino-2-oxopropyl phosphate + CO2 + NADH
- pdxJ, Pyridoxine 5'-phosphate synthase PdxJ (COG0854; EC 2.6.99.2): HUN04_07685 (WDP89607.1, 239 aa)
  3-amino-2-oxopropyl phosphate + 1-deoxy-D-xylulose 5-phosphate = pyridoxine 5'-phosphate + phosphate + 2 H2O + H(+)
Not found in this genome: pdxK (COG2240), pdxH (COG0259), SNZ1 (COG0214), SNZ2 (COG0311)

Pathway or system: Pyridoxal phosphate biosynthesis.
